Glycosaminoglycan biosynthesis - heparan sulfate / heparin - Lineus longissimus (bootlace worm)
KEGG pathway llon00534
Organism: Lineus longissimus (bootlace worm) (Eukaryotes > Animals > other Protostomes > Ribbon worms)
Genes are placed on KEGG's reference pathway by orthology. The organism may not use every step.
Class: Metabolism > Glycan biosynthesis and metabolism

Heparan sulfate (HS) and heparin (Hep) are glycosaminoglycans with repeating disaccharide units that consist of alternating residues of alpha-D-glucosamine (GlcN) and uronic acid, the latter being either beta-D-glucuronic acid (GlcA) or alpha-L-iduronic acid (IdoA). In these sugar residues, sulfation modification may be performed at various positions. Structural studies show that Hep possesses a higher degree of sulfation than HS. The biosynthesis of HS/Hep occurs with the addition of the first GlcNAc residue by EXTL3 glycosyltransferase after completion of tetrasaccharide linkage region attached to serine residue of a core protein. The chain polymeraization is then catalyzed by EXT1 and EXT2 transferases. As the chain polymerizes, HS/Hep undergoes a series of modification reactions including N-deacetylation, N-sulfation, epimerization, and subsequently O-sulfation. As final products of biosynthesis, HS is present in the form of hepran sulfate proteoglycan (HSPG) whereas Hep exists as a sugar chain without a core protein. The proteoglycan families with HS, as well as CS (chondroitin sulfate), DS (dermatan sulfate), and KS (keratan sulfate), are composed of two main types depending on the subcellular locations: cell membrane and extracellular matrix. HS/Hep has been shown to bind to a variety of molecules, such as growth factors, chemokines, morphogens, and extracellular matrix components.

## Glycosaminoglycan biosynthesis, linkage tetrasaccharide (module M00057, complete in this genome)
Step 1: [Protein]-L-serine => (Xyl)1 (Ser)1. UDP-D-xylose + [Protein]-L-serine <=> UDP + G00154 (R05925, EC 2.4.2.26). Catalysed by protein xylosyltransferase: 135495151.
Step 2: (Xyl)1 (Ser)1 => (Gal)1 (Xyl)1 (Ser)1. UDP-D-galactose + G00154 <=> UDP + G00155 (R05926, EC 2.4.1.133). Catalysed by xylosylprotein 4-beta-galactosyltransferase: 135489452.
Step 3: (Gal)1 (Xyl)1 (Ser)1 => (Gal)2 (Xyl)1 (Ser)1. UDP-D-galactose + G00155 <=> UDP + G00156 (R05927, EC 2.4.1.134). Catalysed by galactosylxylosylprotein 3-beta-galactosyltransferase: 135496898.
Step 4: (Gal)2 (Xyl)1 (Ser)1 => (Gal)2 (GlcA)1 (Xyl)1 (Ser)1. UDP-D-glucuronate + G00156 <=> UDP + G00157 (R05928, EC 2.4.1.135). Catalysed by galactosylgalactosylxylosylprotein 3-beta-glucuronosyltransferase 3: 135485101, 135485457.

## Glycosaminoglycan biosynthesis, heparan sulfate backbone (module M00059, complete in this genome)
Step 1: (Gal)2 (GlcA)1 (Xyl)1 (Ser)1 => (Gal)2 (GlcA)1 (GlcNAc)1 (Xyl)1 (Ser)1. UDP-N-acetyl-D-glucosamine + G00157 <=> UDP + G00162 (R05930, EC 2.4.1.223). Catalysed by alpha-1,4-N-acetylglucosaminyltransferase EXTL3: 135502955.
Step 2: (Gal)2 (GlcA)1 (GlcNAc)1 (Xyl)1 (Ser)1 => (Gal)2 (GlcA)2 (GlcNAc)1 (Xyl)1 (Ser)1. UDP-D-glucuronate + G00162 <=> UDP + G00163 (R05935, EC 2.4.1.225). Catalysed by glucuronyl/N-acetylglucosaminyl transferase EXT1: 135502896; glucuronyl/N-acetylglucosaminyl transferase EXT2: 135487508.
Step 3: (Gal)2 (GlcA)2 (GlcNAc)1 (Xyl)1 (Ser)1 => (Gal)2 (GlcA)2 (GlcNAc)2 (Xyl)1 (Ser)1. UDP-N-acetyl-D-glucosamine + G00163 <=> UDP + G00164 (R05936, EC 2.4.1.224). Catalysed by alpha-1,4-N-acetylglucosaminyltransferase EXTL3: 135502955.

## Further reactions
* G00164 + UDP-D-glucuronate <=> G00165 + UDP (R10138, EC 2.4.1.225). Catalysed by glucuronyl/N-acetylglucosaminyl transferase EXT1: 135502896; glucuronyl/N-acetylglucosaminyl transferase EXT2: 135487508.
* G00165 + UDP-N-acetyl-D-glucosamine <=> G13062 + UDP (R10139, EC 2.4.1.224). Catalysed by glucuronyl/N-acetylglucosaminyl transferase EXT1: 135502896; glucuronyl/N-acetylglucosaminyl transferase EXT2: 135487508.

## Other genes on the map
* 135486659: bifunctional heparan sulfate N-deacetylase/N-sulfotransferase-like isoform X1 [K02577; EC 3.5.1.-, 2.8.2.8]
* 135496657: D-glucuronyl C5-epimerase B-like isoform X1 [K01793; EC 5.1.3.17]
* 135501109: heparan sulfate 2-O-sulfotransferase 1-like [K02513; EC 2.8.2.-]
* 135494811: heparan-sulfate 6-O-sulfotransferase 2-like isoform X1 [K08102; EC 2.8.2.-]
* 135497503: heparan sulfate glucosamine 3-O-sulfotransferase 1-like [K01024; EC 2.8.2.23]
* 135496483: heparan sulfate glucosamine 3-O-sulfotransferase 6-like [K07809; EC 2.8.2.30]
* 135487146: heparan sulfate glucosamine 3-O-sulfotransferase 5-like [K08104; EC 2.8.2.23]
* 135502904: heparan sulfate glucosamine 3-O-sulfotransferase 1-like [K08104; EC 2.8.2.23]
* 135502905: heparan sulfate glucosamine 3-O-sulfotransferase 5-like [K08104; EC 2.8.2.23]
* 135503396: heparan sulfate glucosamine 3-O-sulfotransferase 5-like [K08104; EC 2.8.2.23]

## Modules complete in this genome
* Glycosaminoglycan biosynthesis, linkage tetrasaccharide (M00057)
* Glycosaminoglycan biosynthesis, heparan sulfate backbone (M00059)
